One subsystem of EMBL GEMs Hymenobacter norwichensis DSM 15439, a genome-scale metabolic model of Hymenobacter norwichensis DSM 15439: 5 reactions and 4 genes.
The model file names no subsystems; reactions are grouped by the subsystem or pathway that their identifiers have in BiGG, VMH, KEGG or MetaCyc, so a group may be only a fragment of its pathway.

reaction | equation | compartment | EC | gene rule | PMID
Acetate kinase | Acetate + ATP <=> Acetyl phosphate + ADP | cytosol | 2.7.2.15 | WP_022825027.1 | -
Phosphotransacetylase | Acetyl-CoA + Phosphate <=> Acetyl phosphate + CoA | cytosol | 2.3.1.8 | WP_022825029.1 | -
Acetyl-CoA synthetase | Acetate + ATP + CoA => Acetyl-CoA + AMP + Diphosphate | cytosol | 6.2.1.1 | WP_022822942.1 | -
Aldose reductase (acetol) | Acetol + H+ + NADPH => (S)-Propane-1,2-diol + NADP+ | cytosol | - | - | -
(S)-Malate:(acceptor) oxidoreductase | FAD + L-Malate => FADH2 + Oxaloacetate | cytosol | 1.1.5.4 | WP_022823394.1 | -

Subsystem: Pyruvate metabolism